One subsystem of EMBL GEMs Plautia stali symbiont, a genome-scale metabolic model of Plautia stali symbiont: 221 reactions and 91 genes (part 1 of 2).
The model file names no subsystems; reactions are grouped by the subsystem or pathway that their identifiers have in BiGG, VMH, KEGG or MetaCyc, so a group may be only a fragment of its pathway.

reaction | equation | compartment | EC | gene rule | PMID
(R)-Propane-1,2-diol facilitated transport (periplasm) | (R)-Propane-1,2-diol [periplasm] ⇌ (R)-Propane-1,2-diol [cytosol] | several | - | - | -
2-Acyl-sn-glycero-3-phosphatidate (n-C12:0) transporter via facilitated diffusion (periplasm) | 2-dodecanoyl-sn-glycerol 3-phosphate [periplasm] → 2-dodecanoyl-sn-glycerol 3-phosphate [cytosol] | several | - | - | -
2-Acyl-sn-glycero-3-phosphatidate (n-C14:0) transporter via facilitated diffusion (periplasm) | 2-tetradecanoyl-sn-glycerol 3-phosphate [periplasm] → 2-tetradecanoyl-sn-glycerol 3-phosphate [cytosol] | several | - | - | -
2-Acyl-sn-glycero-3-phosphatidate (n-C14:1) transporter via facilitated diffusion (periplasm) | 2-tetradec-7-enoyl-sn-glycerol 3-phosphate [periplasm] → 2-tetradec-7-enoyl-sn-glycerol 3-phosphate [cytosol] | several | - | - | -
2-Acyl-sn-glycero-3-phosphatidate (n-C16:0) transporter via facilitated diffusion (periplasm) | 2-hexadecanoyl-sn-glycerol 3-phosphate [periplasm] → 2-hexadecanoyl-sn-glycerol 3-phosphate [cytosol] | several | - | - | -
2-Acyl-sn-glycero-3-phosphatidate (n-C16:1) transporter via facilitated diffusion (periplasm) | 2-hexadec-9-enoyl-sn-glycerol 3-phosphate [periplasm] → 2-hexadec-9-enoyl-sn-glycerol 3-phosphate [cytosol] | several | - | - | -
2-Acyl-sn-glycero-3-phosphatidate (n-C18:0) transporter via facilitated diffusion (periplasm) | 2-octadecanoyl-sn-glycerol 3-phosphate [periplasm] → 2-octadecanoyl-sn-glycerol 3-phosphate [cytosol] | several | - | - | -
2-Acyl-sn-glycero-3-phosphatidate (n-C18:1) transporter via facilitated diffusion (periplasm) | 2-octadec-11-enoyl-sn-glycerol 3-phosphate [periplasm] → 2-octadec-11-enoyl-sn-glycerol 3-phosphate [cytosol] | several | - | - | -
2-Acyl-sn-glycero-3-phosphoethanolamine (n-C12:0) transporter via facilitated diffusion (periplasm) | 2-Acyl-sn-glycero-3-phosphoethanolamine (n-C12:0) [periplasm] → 2-Acyl-sn-glycero-3-phosphoethanolamine (n-C12:0) [cytosol] | several | - | - | -
2-Acyl-sn-glycero-3-phosphoethanolamine (n-C14:0) transporter via facilitated diffusion (periplasm) | 2-Acyl-sn-glycero-3-phosphoethanolamine (n-C14:0) [periplasm] → 2-Acyl-sn-glycero-3-phosphoethanolamine (n-C14:0) [cytosol] | several | - | - | -
2-Acyl-sn-glycero-3-phosphoethanolamine (n-C14:1) transporter via facilitated diffusion (periplasm) | 2-Acyl-sn-glycero-3-phosphoethanolamine (n-C14:1) [periplasm] → 2-Acyl-sn-glycero-3-phosphoethanolamine (n-C14:1) [cytosol] | several | - | - | -
2-Acyl-sn-glycero-3-phosphoethanolamine (n-C16:0) transporter via facilitated diffusion (periplasm) | 2-Acyl-sn-glycero-3-phosphoethanolamine (n-C16:0) [periplasm] → 2-Acyl-sn-glycero-3-phosphoethanolamine (n-C16:0) [cytosol] | several | - | - | -
2-Acyl-sn-glycero-3-phosphoethanolamine (n-C16:1) transporter via facilitated diffusion (periplasm) | 2-Acyl-sn-glycero-3-phosphoethanolamine (n-C16:1) [periplasm] → 2-Acyl-sn-glycero-3-phosphoethanolamine (n-C16:1) [cytosol] | several | - | - | -
2-Acyl-sn-glycero-3-phosphoethanolamine (n-C18:0) transporter via facilitated diffusion (periplasm) | 2-Acyl-sn-glycero-3-phosphoethanolamine (n-C18:0) [periplasm] → 2-Acyl-sn-glycero-3-phosphoethanolamine (n-C18:0) [cytosol] | several | - | - | -
2-Acyl-sn-glycero-3-phosphoethanolamine (n-C18:1) transporter via facilitated diffusion (periplasm) | 2-Acyl-sn-glycero-3-phosphoethanolamine (n-C18:1) [periplasm] → 2-Acyl-sn-glycero-3-phosphoethanolamine (n-C18:1) [cytosol] | several | - | - | -
2-Acyl-sn-glycero-3-phosphoglycerol (n-C12:0) transporter via facilitated diffusion (periplasm) | 2-Acyl-sn-glycero-3-phosphoglycerol (n-C12:0) [periplasm] → 2-Acyl-sn-glycero-3-phosphoglycerol (n-C12:0) [cytosol] | several | - | - | -
2-Acyl-sn-glycero-3-phosphoglycerol (n-C14:0) transporter via facilitated diffusion (periplasm) | 2-Acyl-sn-glycero-3-phosphoglycerol (n-C14:0) [periplasm] → 2-Acyl-sn-glycero-3-phosphoglycerol (n-C14:0) [cytosol] | several | - | - | -
2-Acyl-sn-glycero-3-phosphoglycerol (n-C14:1) transporter via facilitated diffusion (periplasm) | 2-Acyl-sn-glycero-3-phosphoglycerol (n-C14:1) [periplasm] → 2-Acyl-sn-glycero-3-phosphoglycerol (n-C14:1) [cytosol] | several | - | - | -
2-Acyl-sn-glycero-3-phosphoglycerol (n-C16:0) transporter via facilitated diffusion (periplasm) | 2-Acyl-sn-glycero-3-phosphoglycerol (n-C16:0) [periplasm] → 2-Acyl-sn-glycero-3-phosphoglycerol (n-C16:0) [cytosol] | several | - | - | -
2-Acyl-sn-glycero-3-phosphoglycerol (n-C16:1) transporter via facilitated diffusion (periplasm) | 2-Acyl-sn-glycero-3-phosphoglycerol (n-C16:1) [periplasm] → 2-Acyl-sn-glycero-3-phosphoglycerol (n-C16:1) [cytosol] | several | - | - | -
2-Acyl-sn-glycero-3-phosphoglycerol (n-C18:0) transporter via facilitated diffusion (periplasm) | 2-Acyl-sn-glycero-3-phosphoglycerol (n-C18:0) [periplasm] → 2-Acyl-sn-glycero-3-phosphoglycerol (n-C18:0) [cytosol] | several | - | - | -
2-Acyl-sn-glycero-3-phosphoglycerol (n-C18:1) transporter via facilitated diffusion (periplasm) | 2-Acyl-sn-glycero-3-phosphoglycerol (n-C18:1) [periplasm] → 2-Acyl-sn-glycero-3-phosphoglycerol (n-C18:1) [cytosol] | several | - | - | -
D Glycerate 2 phosphate phosphate antiporter periplasm | Phosphate [cytosol] + D-Glycerate 2-phosphate [periplasm] → D-Glycerate 2-phosphate [cytosol] + Phosphate [periplasm] | several | - | - | -
3,4DHBZ1t LPAREN pp RPAREN | H+ [periplasm] + 3,4-Dihydroxybenzoate [periplasm] ⇌ H+ [cytosol] + 3,4-Dihydroxybenzoate [cytosol] | several | - | WP_010618446.1 | -
3-hydroxypropionate transport via proton symport (periplasm) | 3-Hydroxypropanoate [cytosol] + H+ [cytosol] → 3-Hydroxypropanoate [periplasm] + H+ [periplasm] | several | - | - | -
3 Phospho D glycerate phosphate antiporter periplasm | Phosphate [cytosol] + 3-Phospho-D-glycerate [periplasm] → 3-Phospho-D-glycerate [cytosol] + Phosphate [periplasm] | several | - | - | -
4 hydroxyphenylacetate transport in via proton symport periplasm | H+ [periplasm] + 4-Hydroxyphenylacetate [periplasm] → H+ [cytosol] + 4-Hydroxyphenylacetate [cytosol] | several | - | WP_010617874.1 or WP_022547286.1 | -
4-hydroxy-L-threonine transport | H+ [periplasm] + 4-Hydroxy-L-threonine [periplasm] ⇌ 4-Hydroxy-L-threonine [cytosol] + H+ [cytosol] | several | - | - | -
5-Dehydro-D-gluconate transport via proton symport, reversible (periplasm) | 5-Dehydro-D-gluconate [periplasm] + H+ [periplasm] ⇌ 5-Dehydro-D-gluconate [cytosol] + H+ [cytosol] | several | - | WP_010618823.1 | -
5-Methylthio-D-ribose transport via proton symport (periplasm) | 5-Methylthio-D-ribose [cytosol] + H+ [cytosol] → 5-Methylthio-D-ribose [periplasm] + H+ [periplasm] | several | - | - | -
Acetaldehyde reversible transport (periplasm) | Acetaldehyde [periplasm] ⇌ Acetaldehyde [cytosol] | several | - | none (spontaneous) | -
N-acetyl-D-mannosamine transport via PTS  (periplasm) | Phosphoenolpyruvate [cytosol] + N-Acetyl-D-mannosamine [periplasm] → N-Acetyl-D-mannosamine 6-phosphate [cytosol] + Pyruvate [cytosol] | several | - | (WP_007889063.1 and WP_010616384.1 and WP_010616385.1 and WP_021510027.1) or (WP_007889063.1 and WP_010616384.1 and WP_010616385.1 and WP_010617546.1 and WP_021510027.1) | -
N-acetylmuramate transport via PEP:Pyr PTS (periplasm) | Phosphoenolpyruvate [cytosol] + N-Acetylmuramate [periplasm] → N-acetylmuramate 6-phosphate [cytosol] + Pyruvate [cytosol] | several | - | - | -
Cisaconitate transport periplasm | Cis-Aconitate [periplasm] → Cis-Aconitate [cytosol] | several | - | - | -
O-Acetyl-L-serine export via facilitated transport | O-Acetyl-L-serine [cytosol] → O-Acetyl-L-serine [periplasm] | several | - | WP_010615728.1 | -
Na+/Acetate symport (periplasm) | Acetate [periplasm] + Sodium [periplasm] ⇌ Acetate [cytosol] + Sodium [cytosol] | several | - | WP_010617812.1 | -
Adenine transport via proton symport (reversible) (periplasm) | Adenine [periplasm] + H+ [periplasm] ⇌ Adenine [cytosol] + H+ [cytosol] | several | - | WP_010616817.1 or WP_022548065.1 | -
Adenosine transport in via proton symport (periplasm) | Adenosine [periplasm] + H+ [periplasm] ⇌ Adenosine [cytosol] + H+ [cytosol] | several | - | WP_022547935.1 | -
Aminoimidazole riboside facilitated transport periplasm | Aminoimidazole-riboside [periplasm] ⇌ Aminoimidazole-riboside [cytosol] | several | - | - | -
2-oxoglutarate reversible transport via symport (periplasm) | 2-Oxoglutarate [periplasm] + H+ [periplasm] ⇌ 2-Oxoglutarate [cytosol] + H+ [cytosol] | several | - | - | -
L-alanine transport via ABC system (periplasm) | ATP [cytosol] + H2O [cytosol] + L-Alanine [periplasm] → ADP [cytosol] + L-Alanine [cytosol] + H+ [cytosol] + Phosphate [cytosol] | several | - | WP_010615896.1 and WP_010615897.1 and WP_010615898.1 and WP_010615899.1 and WP_010615900.1 | -
D-alanyl-D-alanine (DalaDala) transport via ABC system (periplasm) | ATP [cytosol] + H2O [cytosol] + D-Alanyl-D-alanine [periplasm] → ADP [cytosol] + D-Alanyl-D-alanine [cytosol] + H+ [cytosol] + Phosphate [cytosol] | several | - | WP_010617902.1 and WP_010617903.1 and WP_010617904.1 and WP_010617905.1 and WP_010617906.1 | -
L-alanine transport in via proton symport (periplasm) | L-Alanine [periplasm] + H+ [periplasm] → L-Alanine [cytosol] + H+ [cytosol] | several | - | WP_010616670.1 | -
Allantoin transport in via proton symport (periplasm) | Allantoin [periplasm] + H+ [periplasm] ⇌ Allantoin [cytosol] + H+ [cytosol] | several | - | WP_010616977.1 | -
L-arabinose transport via proton antiport (periplasm) | L-Arabinose [cytosol] + H+ [periplasm] → H+ [cytosol] + L-Arabinose [periplasm] | several | - | WP_010615671.1 or WP_010616971.1 or WP_022547374.1 | -
L-asparagine reversible transport via proton symport (periplasm) | L-Asparagine [periplasm] + H+ [periplasm] ⇌ L-Asparagine [cytosol] + H+ [cytosol] | several | - | WP_041387202.1 | -
Arsenite transporter via sodium antiport (periplasm) | Arsenite [cytosol] + Sodium [periplasm] → Sodium [cytosol] + Arsenite [periplasm] | several | - | - | -
Arsenate reversible transport via symport (periplasm) | H+ [periplasm] + Arsenate [periplasm] ⇌ Arsenate [cytosol] + H+ [cytosol] | several | - | - | -
L-asparate transport via proton symport (3 H) (periplasm) | L-Aspartate [periplasm] + 3 H+ [periplasm] → L-Aspartate [cytosol] + 3 H+ [cytosol] | several | - | WP_010616466.1 | -
L-aspartate transport in via proton symport (periplasm) | L-Aspartate [periplasm] + H+ [periplasm] → L-Aspartate [cytosol] + H+ [cytosol] | several | - | WP_010617815.1 | -
Beta-alanine transport in via proton symport (periplasm) | Beta-Alanine [periplasm] + H+ [periplasm] → Beta-Alanine [cytosol] + H+ [cytosol] | several | - | WP_010616670.1 | -
Butanol transport via proton symport (periplasm) | H+ [periplasm] + Butanol [periplasm] ⇌ H+ [cytosol] + Butanol [cytosol] | several | - | - | -
Butanesulfonate transport via ABC system (periplasm) | ATP [cytosol] + H2O [cytosol] + Butanesulfonate [periplasm] → ADP [cytosol] + Butanesulfonate [cytosol] + H+ [cytosol] + Phosphate [cytosol] | several | - | - | -
L-Cysteinylglycine (Cys-Gly) transport via ABC system (periplasm) | ATP [cytosol] + H2O [cytosol] + Cys-Gly [periplasm] → ADP [cytosol] + Cys-Gly [cytosol] + H+ [cytosol] + Phosphate [cytosol] | several | - | WP_010617902.1 and WP_010617903.1 and WP_010617904.1 and WP_010617905.1 and WP_010617906.1 | -
Chitobiose transport via PEP:Pyr PTS (periplasm) | Phosphoenolpyruvate [cytosol] + N,N'-diacetylchitobiose [periplasm] → Diacetylchitobiose-6-phosphate [cytosol] + Pyruvate [cytosol] | several | - | WP_010617546.1 | -
CO2 transporter via diffusion (periplasm) | CO2 [periplasm] ⇌ CO2 [cytosol] | several | - | none (spontaneous) | -
D-carnitine outward transport (H+ antiport) | D-Carnitine [periplasm] + H+ [periplasm] ⇌ D-Carnitine [cytosol] + H+ [cytosol] | several | - | WP_010616999.1 | -
L-carnitine outward transport (H+ antiport) | L-Carnitine [periplasm] + H+ [periplasm] ⇌ L-Carnitine [cytosol] + H+ [cytosol] | several | - | WP_010616999.1 | -
Cytosine transport in via proton symport (periplasm) | Cytosine [periplasm] + H+ [periplasm] → Cytosine [cytosol] + H+ [cytosol] | several | - | - | -
Crotonobetaine transport via ABC system (periplasm) | ATP [cytosol] + H2O [cytosol] + Crotonobetaine [periplasm] → ADP [cytosol] + Crotonobetaine [cytosol] + H+ [cytosol] + Phosphate [cytosol] | several | - | - | -
Cronobetaine outward transport (H+ antiport) | Crotonobetaine [periplasm] + H+ [periplasm] ⇌ Crotonobetaine [cytosol] + H+ [cytosol] | several | - | WP_010616999.1 | -
Cyanate transport via proton symport (periplasm) | Cyanate [periplasm] + H+ [periplasm] → Cyanate [cytosol] + H+ [cytosol] | several | - | WP_010618155.1 | -
Cytidine transport in via proton symport (periplasm) | Cytidine [periplasm] + H+ [periplasm] ⇌ Cytidine [cytosol] + H+ [cytosol] | several | - | WP_022547935.1 | -
Deoxyadenosine transport in via proton symport (periplasm) | Deoxyadenosine [periplasm] + H+ [periplasm] → Deoxyadenosine [cytosol] + H+ [cytosol] | several | - | WP_022547935.1 | -
D-alanine transport in via proton symport (periplasm) | D-Alanine [periplasm] + H+ [periplasm] → D-Alanine [cytosol] + H+ [cytosol] | several | - | WP_010616670.1 | -
M-diaminopimelic acid ABC transport (periplasm) | ATP [cytosol] + H2O [cytosol] + Meso-2,6-Diaminoheptanedioate [periplasm] → Meso-2,6-Diaminoheptanedioate [cytosol] + ADP [cytosol] + H+ [cytosol] + Phosphate [cytosol] | several | - | - | -
Deoxycytidine transport in via proton symport (periplasm) | Deoxycytidine [periplasm] + H+ [periplasm] → Deoxycytidine [cytosol] + H+ [cytosol] | several | - | WP_022547935.1 | -
2-dehydro-3-deoxy-D-gluconate transport via proton symport, reversible (periplasm) | 2-Dehydro-3-deoxy-D-gluconate [periplasm] + H+ [periplasm] ⇌ 2-Dehydro-3-deoxy-D-gluconate [cytosol] + H+ [cytosol] | several | - | - | -
Dihydroxyacetone transport via facilitated diffusion (periplasm) | Dihydroxyacetone [periplasm] ⇌ Dihydroxyacetone [cytosol] | several | - | - | -
D-lactate transport via proton symport (periplasm) | H+ [periplasm] + D-Lactate [periplasm] ⇌ H+ [cytosol] + D-Lactate [cytosol] | several | - | WP_082231747.1 | -
Deoxy D ribose transport via proton symport periplasm | H+ [periplasm] + Deoxyribose [periplasm] ⇌ H+ [cytosol] + Deoxyribose [cytosol] | several | - | - | -
D-serine transport in via proton symport (periplasm) | H+ [periplasm] + D-Serine [periplasm] → H+ [cytosol] + D-Serine [cytosol] | several | - | WP_010616670.1 | -
Deoxyuridine transport in via proton symport (periplasm) | Deoxyuridine [periplasm] + H+ [periplasm] → Deoxyuridine [cytosol] + H+ [cytosol] | several | - | WP_022547935.1 | -
1-deoxy-d-xyluose transport | H+ [periplasm] + 1-deoxy-D-xylulose [periplasm] → 1-deoxy-D-xylulose [cytosol] + H+ [cytosol] | several | - | - | -
Ethanolamine transport in via proton symport | Ethanolamine [periplasm] + H+ [periplasm] → Ethanolamine [cytosol] + H+ [cytosol] | several | - | - | -
Ethanesulfonate transport via ABC system (periplasm) | ATP [cytosol] + H2O [cytosol] + Ethanesulfonate [periplasm] → ADP [cytosol] + Ethanesulfonate [cytosol] + H+ [cytosol] + Phosphate [cytosol] | several | - | - | -
Fructose-6-phosphate transport via phosphate antiport (periplasm) | 2 Phosphate [cytosol] + D-Fructose 6-phosphate [periplasm] → D-Fructose 6-phosphate [cytosol] + 2 Phosphate [periplasm] | several | - | - | -
Formaldehyde transport via diffusion (periplasm) | Formaldehyde [periplasm] ⇌ Formaldehyde [cytosol] | several | - | none (spontaneous) | -
Iron (II) transport via ABC system (GTP) (periplasm) | GTP [cytosol] + H2O [cytosol] + Fe2+ [periplasm] → Fe2+ [cytosol] + GDP [cytosol] + H+ [cytosol] + Phosphate [cytosol] | several | - | WP_010616312.1 | -
Iron (III) transport via ABC system (GTP) (periplasm) | GTP [cytosol] + H2O [cytosol] + Fe3+ [periplasm] → Fe3+ [cytosol] + GDP [cytosol] + H+ [cytosol] + Phosphate [cytosol] | several | - | WP_010616312.1 | -
Enterochelin transport2 via ABC system periplasm | ATP [cytosol] + Enterochelin [cytosol] + H2O [cytosol] → ADP [cytosol] + H+ [cytosol] + Phosphate [cytosol] + Enterochelin [periplasm] | several | - | WP_010618828.1 | -
Formamide transport | Formamide [cytosol] ⇌ Formamide [periplasm] | several | - | - | -
Fructose transport via PEP:Pyr PTS (f6p generating) (periplasm) | Phosphoenolpyruvate [cytosol] + D-Fructose [periplasm] → D-Fructose 6-phosphate [cytosol] + Pyruvate [cytosol] | several | - | (WP_007889063.1 and WP_010616384.1 and WP_010616385.1 and WP_021510027.1) or (WP_007889063.1 and WP_010616384.1 and WP_010616385.1 and WP_010617546.1 and WP_021510027.1) | -
D-fructose transport via PEP:Pyr PTS (periplasm) | Phosphoenolpyruvate [cytosol] + D-Fructose [periplasm] → D-Fructose 1-phosphate [cytosol] + Pyruvate [cytosol] | several | - | (WP_007889063.1 and WP_010617967.1 and WP_010617969.1) or (WP_007889063.1 and WP_010617546.1 and WP_010617967.1 and WP_010617969.1) | -
D-fructuronate transport via proton symport, reversible (periplasm) | D-Fructuronate [periplasm] + H+ [periplasm] ⇌ D-Fructuronate [cytosol] + H+ [cytosol] | several | - | - | -
L-fucose transport via proton symport (periplasm) | L-Fucose [periplasm] + H+ [periplasm] ⇌ L-Fucose [cytosol] + H+ [cytosol] | several | - | - | -
Fumarate transport via proton symport (3 H) (periplasm) | Fumarate [periplasm] + 3 H+ [periplasm] → Fumarate [cytosol] + 3 H+ [cytosol] | several | - | WP_010616466.1 | -
Succinate:fumarate antiporter (periplasm) | Succinate [cytosol] + Fumarate [periplasm] ⇌ Fumarate [cytosol] + Succinate [periplasm] | several | - | WP_010616466.1 | -
Succintate transport via proton symport (3 H) (periplasm) | 3 H+ [periplasm] + Succinate [periplasm] → 3 H+ [cytosol] + Succinate [cytosol] | several | - | WP_010616466.1 | -
Sn-glycerol-3-phosphoethanolamine transport via ABC system (periplasm) | ATP [cytosol] + H2O [cytosol] + Sn-Glycero-3-phospho-1-inositol [periplasm] → ADP [cytosol] + Sn-Glycero-3-phospho-1-inositol [cytosol] + H+ [cytosol] + Phosphate [cytosol] | several | - | - | -
Sn-glycerol-3-phosphoserine transport via ABC system (periplasm) | ATP [cytosol] + H2O [cytosol] + Glycerophosphoserine [periplasm] → ADP [cytosol] + Glycerophosphoserine [cytosol] + H+ [cytosol] + Phosphate [cytosol] | several | - | - | -
Glucose-6-phosphate transport via phosphate antiport (periplasm) | 2 Phosphate [cytosol] + D-Glucose 6-phosphate [periplasm] → D-Glucose 6-phosphate [cytosol] + 2 Phosphate [periplasm] | several | - | - | -
D-galactose transport via ABC system (periplasm) | ATP [cytosol] + H2O [cytosol] + D-Galactose [periplasm] → ADP [cytosol] + D-Galactose [cytosol] + H+ [cytosol] + Phosphate [cytosol] | several | 3.6.3.17 | WP_010617952.1 and WP_010617953.1 and WP_010617954.1 | -
D-galactarte transport via proton symport, reversible (periplasm) | D-Galactarate [periplasm] + H+ [periplasm] ⇌ D-Galactarate [cytosol] + H+ [cytosol] | several | - | - | -
D-galactose transport in via proton symport (periplasm) | D-Galactose [periplasm] + H+ [periplasm] → D-Galactose [cytosol] + H+ [cytosol] | several | - | WP_010617033.1 | -
Galactitol transport via PEP:Pyr PTS (periplasm) | Phosphoenolpyruvate [cytosol] + Galactitol [periplasm] → Galactitol 1-phosphate [cytosol] + Pyruvate [cytosol] | several | - | WP_007889063.1 and WP_010616155.1 and WP_010616156.1 and WP_010616157.1 and WP_010617546.1 | -
D-galacturonate transport via proton symport, reversible (periplasm) | D-Galacturonate [periplasm] + H+ [periplasm] ⇌ D-Galacturonate [cytosol] + H+ [cytosol] | several | - | - | -
D-Glucosamine 6-phosphate transport via phosphate antiport (periplasm) | 2 Phosphate [cytosol] + D-Glucosamine 6-phosphate [periplasm] → D-Glucosamine 6-phosphate [cytosol] + 2 Phosphate [periplasm] | several | - | - | -
D-glucosamine transport via PEP:Pyr PTS (periplasm) | Phosphoenolpyruvate [cytosol] + D-Glucosamine [periplasm] → D-Glucosamine 6-phosphate [cytosol] + Pyruvate [cytosol] | several | - | (WP_007889063.1 and WP_010616384.1 and WP_010616385.1 and WP_021510027.1) or (WP_007889063.1 and WP_010616384.1 and WP_010616385.1 and WP_010617546.1 and WP_021510027.1) | -
D-glucose transport via ABC system (periplasm) | ATP [cytosol] + H2O [cytosol] + D-Glucose [periplasm] → ADP [cytosol] + D-Glucose [cytosol] + H+ [cytosol] + Phosphate [cytosol] | several | 3.6.3.17 | WP_010617952.1 and WP_010617953.1 and WP_010617954.1 | -
D-gluconate transport via proton symport, reversible (periplasm) | D-Gluconate [periplasm] + H+ [periplasm] ⇌ D-Gluconate [cytosol] + H+ [cytosol] | several | - | WP_010618823.1 | -
D-glucose transport via PEP:Pyr PTS (periplasm) | Phosphoenolpyruvate [cytosol] + D-Glucose [periplasm] → D-Glucose 6-phosphate [cytosol] + Pyruvate [cytosol] | several | - | (WP_007889063.1 and WP_010617547.1) or (WP_007889063.1 and WP_010616384.1 and WP_010616385.1 and WP_021510027.1) or (WP_007889063.1 and WP_010617546.1 and WP_010617547.1 and WP_010618939.1) or (WP_007889063.1 and WP_010616384.1 and WP_010616385.1 and WP_010617546.1 and WP_021510027.1) | -
D-glucarate transport via proton symport, reversible (periplasm) | D-Glucarate [periplasm] + H+ [periplasm] ⇌ D-Glucarate [cytosol] + H+ [cytosol] | several | - | - | -
D-glucose transport in via proton symport (periplasm) | D-Glucose [periplasm] + H+ [periplasm] → D-Glucose [cytosol] + H+ [cytosol] | several | - | WP_010617033.1 | -
L-glutamine transport via ABC system (periplasm) | ATP [cytosol] + H2O [cytosol] + L-Glutamine [periplasm] → ADP [cytosol] + L-Glutamine [cytosol] + H+ [cytosol] + Phosphate [cytosol] | several | 3.6.3.21 | (WP_010615949.1 and WP_022547201.1) or (WP_010615932.1 and WP_010615933.1 and WP_010615934.1) | -
L-glutamate transport via proton symport, reversible (periplasm) | L-Glutamate [periplasm] + H+ [periplasm] ⇌ L-Glutamate [cytosol] + H+ [cytosol] | several | - | WP_010617815.1 | -
Glyceraldehyde facilitated diffusion (periplasm) | D-Glyceraldehyde [periplasm] ⇌ D-Glyceraldehyde [cytosol] | several | - | - | -
Sn-Glycerol 2-phosphate transport via ABC system (periplasm) | ATP [cytosol] + H2O [cytosol] + Glycerol 2-phosphate [periplasm] → ADP [cytosol] + Glycerol 2-phosphate [cytosol] + H+ [cytosol] + Phosphate [cytosol] | several | - | - | -
D-glycerate transport via proton symport, reversible (periplasm) | (R)-Glycerate [periplasm] + H+ [periplasm] ⇌ (R)-Glycerate [cytosol] + H+ [cytosol] | several | - | - | -
Glycolate transport via proton symport, reversible (periplasm) | Glycolate [periplasm] + H+ [periplasm] ⇌ Glycolate [cytosol] + H+ [cytosol] | several | - | WP_082231747.1 | -
Glycolate transport via sodium symport (periplasm) | Glycolate [periplasm] + Sodium [periplasm] → Glycolate [cytosol] + Sodium [cytosol] | several | - | WP_010617812.1 | -
Glycerol transport via channel (periplasm) | Glycerol [cytosol] ⇌ Glycerol [periplasm] | several | - | none (spontaneous) | -
Glycine transport in via proton symport (periplasm) | Glycine [periplasm] + H+ [periplasm] → Glycine [cytosol] + H+ [cytosol] | several | - | WP_010616670.1 | -
H2O transport via diffusion (periplasm) | H2O [periplasm] ⇌ H2O [cytosol] | several | - | none (spontaneous) | -
H2s transport (periplasm) | Hydrogen sulfide [cytosol] → Hydrogen sulfide [periplasm] | several | - | none (spontaneous) | -
3-hydroxycinnamic acid transport via proton symport, reversible (periplasm) | 3-hydroxycinnamic acid [periplasm] + H+ [periplasm] ⇌ 3-hydroxycinnamic acid [cytosol] + H+ [cytosol] | several | - | - | -
L-histidine transport via ABC system (periplasm) | ATP [cytosol] + H2O [cytosol] + L-Histidine [periplasm] → ADP [cytosol] + H+ [cytosol] + L-Histidine [cytosol] + Phosphate [cytosol] | several | 3.6.3.21 | WP_010615949.1 and WP_022547201.1 | -
L-histidine reversible transport via proton symport (periplasm) | H+ [periplasm] + L-Histidine [periplasm] ⇌ H+ [cytosol] + L-Histidine [cytosol] | several | - | WP_010618110.1 | -
L-homoserineserine efflux via proton symport | L-Homoserine [cytosol] + H+ [periplasm] → H+ [cytosol] + L-Homoserine [periplasm] | several | - | WP_010615931.1 or WP_010617096.1 | -
3-(3-hydroxyphenyl)propionate transport via proton symport, reversible (periplasm) | 3-(3-hydroxy-phenyl)propionate [periplasm] + H+ [periplasm] ⇌ 3-(3-hydroxy-phenyl)propionate [cytosol] + H+ [cytosol] | several | - | - | -

Subsystem: Transport, Inner Membrane